# Protein biosynthesis > organelle machinery > mitochondrial ribosome

Organism: Trochodendron aralioides
Source: MapMan bin assignment (PLAZA 5.0)

Protein biosynthesis > organelle machinery > mitochondrial ribosome > large ribosomal subunit proteome (45):
TAR260G0003, TAR358G0001, TAR362G0310, TAR362G0615, TAR362G1012, TAR365G0404, TAR365G0762, TAR369G1054, TAR371G0150, TAR371G0939, TAR374G0177, TAR374G1207, TAR374G1406, TAR376G0604, TAR376G0630, TAR381G0280, TAR381G0496, TAR381G0864, TAR381G1435, TAR381G1658, TAR381G1723, TAR383G0773, TAR383G0873, TAR460G0004, TAR622G0652,
TAR622G1262, TAR623G1175, TAR625G0147, TAR625G0888, TAR625G0935, TAR626G0470, TAR626G0623, TAR626G0967, TAR626G1106, TAR627G0457, TAR627G0654, TAR627G1037, TAR628G0369, TAR628G1064, TAR628G1127, TAR629G1061, TAR629G1518, TAR629G3359, TAR633G2523, TAR636G1706

Protein biosynthesis > organelle machinery > mitochondrial ribosome > small ribosomal subunit proteome (18):
TAR636G1281, TAR362G0336, TAR374G1096, TAR629G2491, TAR358G0001, TAR626G1307, TAR633G1775, TAR636G3390, TAR636G3155, TAR369G0609, TAR626G1428, TAR383G0582, TAR628G0608, TAR625G0283, TAR628G1149, TAR383G0700, TAR629G2636, TAR622G0507

Protein biosynthesis > organelle machinery > mitochondrial ribosome > mitochondrial ribosome-associated proteins (3):
- TAR629G1624
- TAR371G1139
- TAR369G1084

Identifier: 17.7.1
Parent bin: Protein biosynthesis > organelle machinery
Child terms with annotated genes: Protein biosynthesis > organelle machinery > mitochondrial ribosome > large ribosomal subunit proteome (45); Protein biosynthesis > organelle machinery > mitochondrial ribosome > small ribosomal subunit proteome (18); Protein biosynthesis > organelle machinery > mitochondrial ribosome > mitochondrial ribosome-associated proteins (3)
